AMP biosynthesis via de novo pathway in Sharpea azabuensis

Class: Purine metabolism. Proteins placed by automatic annotation (unreviewed entries).

Sub-pathway: AMP from IMP
Step 1 of 2: adenylosuccinate synthase (EC 6.3.4.4). Genes: purA (SAMN04487834_10686, A0A1H6WPS2)
  IMP + L-aspartate + GTP = N(6)-(1,2-dicarboxyethyl)-AMP + GDP + phosphate + 2 H(+) [RHEA:15753]
Step 2 of 2: adenylosuccinate lyase (EC 4.3.2.2). Genes: SAMN04487834_102315 (A0A1H6TBD2)
  N(6)-(1,2-dicarboxyethyl)-AMP = fumarate + AMP [RHEA:16853]
  (2S)-2-[5-amino-1-(5-phospho-beta-D-ribosyl)imidazole-4-carboxamido]succinate = 5-amino-1-(5-phospho-beta-D-ribosyl)imidazole-4-carboxamide + fumarate [RHEA:23920]
